Agmatine biosynthesis in Geofilum rubicundum JCM 15548

Class: Amine and polyamine biosynthesis. Proteins placed by automatic annotation (unreviewed entries).

Sub-pathway: agmatine from L-arginine
Step 1 of 1: arginine decarboxylase (EC 4.1.1.19). Genes: speA (JCM15548_14088, A0A0E9M2F5)
  L-arginine + H(+) = agmatine + CO2 [RHEA:17641]
